Adenosylcobalamin biosynthesis in candidate division MSBL1 archaeon SCGC-AAA382A03

Class: Cofactor biosynthesis. Proteins placed by automatic annotation (unreviewed entries).

Sub-pathway: adenosylcobalamin from cob(II)yrinate a,c-diamide
Step 7 of 7: adenosylcobinamide-GDP ribazoletransferase (EC 2.7.8.26). Genes: cobS (AKJ49_01270, A0A133VFJ3)
  alpha-ribazole 5'-phosphate + adenosylcob(III)inamide-GDP = adenosylcob(III)alamin 5'-phosphate + GMP + H(+) [RHEA:23560]
  alpha-ribazole + adenosylcob(III)inamide-GDP = adenosylcob(III)alamin + GMP + H(+) [RHEA:16049]
